Pathway: Glyoxylate and dicarboxylate metabolism - Paenibacillus rhizovicinus
KEGG pathway prz00630
Organism: Paenibacillus rhizovicinus (Prokaryotes > Bacteria > Bacilli > Paenibacillus)
Derived from the reference map by orthology, which does not show that the pathway is active here.
Class: Metabolism > Carbohydrate metabolism

## Glyoxylate cycle (module M00012, partly present)
1. Acetyl-CoA + Oxaloacetate <=> Citrate. Citrate + CoA <=> Acetyl-CoA + H2O + Oxaloacetate (R00351, EC 2.3.3.1, 2.3.3.5). Catalysed by citrate synthase: citZ (GZH47_07000); 2-methylcitrate synthase: citZ (GZH47_07000), GZH47_10860.
2. Citrate <=> cis-Aconitate. Citrate <=> cis-Aconitate + H2O (R01325, EC 4.2.1.3). Catalysed by aconitate hydratase: acnA (GZH47_12180).
3. cis-Aconitate <=> Isocitrate. Isocitrate <=> cis-Aconitate + H2O (R01900, EC 4.2.1.3). Catalysed by aconitate hydratase: acnA.
4. Isocitrate => Glyoxylate. Reaction R00479. No gene is listed for this step.
5. Acetyl-CoA + Glyoxylate => (S)-Malate. Reaction R00472 or R00473 then R10612. No gene is listed for this step.
6. (S)-Malate <=> Oxaloacetate. (S)-Malate + NAD+ <=> Oxaloacetate + NADH + H+ (R00342, EC 1.1.1.37). Catalysed by malate dehydrogenase: mdh (GZH47_06990).

## Further reactions
  Acetyl-CoA => Acetoacetyl-CoA. 2 Acetyl-CoA <=> CoA + Acetoacetyl-CoA (R00238, EC 2.3.1.9). Catalysed by acetyl-CoA C-acetyltransferase: GZH47_10880.
  2-Phosphoglycolate => Glycolate. 2-Phosphoglycolate + H2O <=> Glycolate + Orthophosphate (R01334, EC 3.1.3.18). Catalysed by phosphoglycolate phosphatase: GZH47_07120, GZH47_08760, GZH47_11695, GZH47_20045.
  Glycolate + Oxygen <=> Glyoxylate + Hydrogen peroxide (R00475, EC 1.1.3.15). Catalysed by glycolate dehydrogenase FAD-linked subunit: glcD (GZH47_10415), GZH47_32140; glycolate dehydrogenase iron-sulfur subunit: GZH47_10410.
  Hydrogen peroxide => Oxygen. 2 Hydrogen peroxide <=> Oxygen + 2 H2O (R00009, EC 1.11.1.6). Catalysed by catalase: GZH47_00340, GZH47_01840, GZH47_17240.
  Glycine => L-Serine. 5,10-Methylenetetrahydrofolate + Glycine + H2O <=> Tetrahydrofolate + L-Serine (R00945, EC 2.1.2.1). Catalysed by glycine hydroxymethyltransferase: GZH47_18070.
  Hydroxypyruvate => D-Glycerate. D-Glycerate + NAD+ <=> Hydroxypyruvate + NADH + H+ (R01388, EC 1.1.1.29). Catalysed by glycerate dehydrogenase: GZH47_04195.
  Glycine => Ammonia. Glycine + Tetrahydrofolate + NAD+ <=> 5,10-Methylenetetrahydrofolate + Ammonia + CO2 + NADH + H+ (R01221, EC 1.4.1.27). Catalysed by dihydrolipoyl dehydrogenase: lpdA (GZH47_04995), lpdA (GZH47_29565).
  Oxalate => Formate. Oxalate <=> Formate + CO2 (R00522, EC 4.1.1.2). Catalysed by oxalate decarboxylase: GZH47_26800.
  Glycolate => Glyoxylate. Glycolate + Acceptor <=> Glyoxylate + Reduced acceptor (R00476, EC 1.1.99.14). Catalysed by glycolate dehydrogenase FAD-linked subunit: glcD, GZH47_32140; glycolate dehydrogenase iron-sulfur subunit: GZH47_10410.
  Glycolate <=> Glyoxylate. Glycolate + NAD+ <=> Glyoxylate + NADH + H+ (R00717, EC 1.1.1.29). Catalysed by glycerate dehydrogenase: GZH47_04195.
  L-Glutamate => L-Glutamine. ATP + L-Glutamate + Ammonia <=> ADP + Orthophosphate + L-Glutamine (R00253, EC 6.3.1.2). Catalysed by glutamine synthetase: glnA (GZH47_07340), glnA (GZH47_29315).
  Hydroxypyruvate <=> 2-Hydroxy-3-oxopropanoate (R01394, EC 5.3.1.22). Catalysed by hydroxypyruvate isomerase: GZH47_23690.
  D-Glycerate => 2-Phospho-D-glycerate. D-Glycerate + ATP <=> 2-Phospho-D-glycerate + ADP (R08572, EC 2.7.1.165). Catalysed by glycerate 2-kinase: GZH47_30450, GZH47_32135.
  Acetate => Acetyl-CoA. ATP + Acetate + CoA <=> AMP + Diphosphate + Acetyl-CoA (R00235, EC 6.2.1.1). Catalysed by acetyl-CoA synthetase: acsA (GZH47_28605), GZH47_31215.
  4-Hydroxy-2-oxoglutarate <=> Pyruvate + Glyoxylate (R00470, EC 4.1.3.42). Catalysed by 2-dehydro-3-deoxyphosphogluconate aldolase / (4S)-4-hydroxy-2-oxoglutarate aldolase: GZH47_09000, eda (GZH47_23570).
  N-Formylderivatives => Formate. 10-Formyltetrahydrofolate + H2O <=> Formate + Tetrahydrofolate (R00944, EC 3.5.1.10). Catalysed by formyltetrahydrofolate deformylase: purU (GZH47_22265).
  N-Formylderivatives => Formate. L-Formylkynurenine + H2O <=> Formate + L-Kynurenine (R01959, EC 3.5.1.9). Catalysed by arylformamidase: kynB (GZH47_10050).
